Agmatine biosynthesis in Deinococcus puniceus

Class: Amine and polyamine biosynthesis. Proteins placed by automatic annotation (unreviewed entries).

Sub-pathway: agmatine from L-arginine
Step 1 of 1: arginine decarboxylase (EC 4.1.1.19). Genes: speA (SU48_12045, A0A172TBM4)
  L-arginine + H(+) = agmatine + CO2 [RHEA:17641]
